A KEGG organism pathway
Organism: Caldanaerobacter subterraneus subsp. tengcongensis (Prokaryotes > Bacteria > Clostridia > Caldanaerobacter)
Derived from the reference map by orthology, which does not show that the pathway is active here.

[Reactions]
- Acetyl-CoA <=> Acetoacetyl-CoA. 2 Acetyl-CoA <=> CoA + Acetoacetyl-CoA (R00238, EC 2.3.1.9). Catalysed by acetyl-CoA C-acetyltransferase: PaaJ (TTE0549).
- Acetoacetyl-CoA <=> Acetoacetate. Acetoacetyl-CoA + Acetate <=> Acetoacetate + Acetyl-CoA (R01359, EC 2.8.3.8). Catalysed by acetate CoA/acetoacetate CoA-transferase alpha subunit: AtoD (TTE0720); acetate CoA/acetoacetate CoA-transferase beta subunit: AtoA (TTE0721).
- Acetone <=> Propan-2-ol. Acetone + NADPH + H+ <=> Propan-2-ol + NADP+ (R01550, EC 1.1.1.80). Catalysed by isopropanol dehydrogenase (NADP+): Tdh (TTE0695).
- Pyruvate => (S)-2-Acetolactate. (S)-2-Acetolactate + CO2 <=> 2 Pyruvate (R00226, EC 2.2.1.6). Catalysed by acetolactate synthase I/II/III large subunit: IlvB (TTE0021); acetolactate synthase I/III small subunit: IlvH (TTE0014).
- Pyruvate => Acetyl-CoA. 2 Reduced ferredoxin + Acetyl-CoA + CO2 + 2 H+ <=> 2 Oxidized ferredoxin + Pyruvate + CoA (R01196, EC 1.2.7.1, 1.2.7.11). Catalysed by 2-oxoglutarate/2-oxoacid ferredoxin oxidoreductase subunit alpha: PorA4 (TTE1340), PorA2 (TTE0961), PorA3 (TTE1209), PorA6 (TTE2198); 2-oxoglutarate/2-oxoacid ferredoxin oxidoreductase subunit beta: PorB3 (TTE1341), PorB (TTE0960), PorB2 (TTE1210); pyruvate-ferredoxin/flavodoxin oxidoreductase: PorA (TTE0445).
- Butanoyl-CoA <=> Butanoylphosphate. Butanoyl-CoA + Orthophosphate <=> CoA + Butanoylphosphate (R01174, EC 2.3.1.19). Catalysed by phosphate butyryltransferase: Pta3 (TTE2204).
- Butanoyl-CoA => Crotonoyl-CoA. Butanoyl-CoA + FAD <=> FADH2 + Crotonoyl-CoA (R01175, EC 1.3.8.1). Catalysed by butyryl-CoA dehydrogenase: CaiA (TTE0545).
- Butanoyl-CoA <=> Butanoic acid. Butanoyl-CoA + Acetate <=> Butanoic acid + Acetyl-CoA (R01179, EC 2.8.3.8). Catalysed by acetate CoA/acetoacetate CoA-transferase alpha subunit: AtoD; acetate CoA/acetoacetate CoA-transferase beta subunit: AtoA.
- Butanoic acid <=> Butanoylphosphate. ATP + Butanoic acid <=> ADP + Butanoylphosphate (R01688, EC 2.7.2.7). Catalysed by butyrate kinase: TTE2201, TTE2205.
- Crotonoyl-CoA <=> (S)-3-Hydroxybutanoyl-CoA. (S)-3-Hydroxybutanoyl-CoA <=> Crotonoyl-CoA + H2O (R03026, EC 4.2.1.150). Catalysed by short-chain-enoyl-CoA hydratase: CaiD (TTE0544).
- (S)-3-Hydroxybutanoyl-CoA <=> Acetoacetyl-CoA. (S)-3-Hydroxybutanoyl-CoA + NADP+ <=> Acetoacetyl-CoA + NADPH + H+ (R01976, EC 1.1.1.157). Catalysed by 3-hydroxybutyryl-CoA dehydrogenase: FadB (TTE0548).
- (R)-3-Hydroxybutanoyl-CoA <=> Crotonoyl-CoA. (R)-3-Hydroxybutanoyl-CoA <=> Crotonoyl-CoA + H2O (R03027, EC 4.2.1.55). Catalysed by 3-hydroxybutyryl-CoA dehydratase: MaoC (TTE0551).
- Glutaconyl-1-CoA => Crotonoyl-CoA. Glutaconyl-1-CoA <=> Crotonoyl-CoA + CO2 (R03028, EC 1.3.8.6, 7.2.4.5). Catalysed by carboxybiotin decarboxylase: OadB3 (TTE1798), OadB2 (TTE1215), OadB (TTE0252); glutaconyl-CoA/methylmalonyl-CoA decarboxylase subunit gamma: AccB (TTE1222), AccB2 (TTE2383); glutaconyl-CoA/methylmalonyl-CoA decarboxylase subunit delta: TTE1221, TTE2384.

Name of this pathway: Butanoate metabolism - Caldanaerobacter subterraneus subsp. tengcongensis
KEGG pathway tte00650
Class: Metabolism > Carbohydrate metabolism
